GDP-mannose metabolism

Organism: Galdieria sulphuraria
Source: Plant Reactome R-GSU-1119628

Inferred computationally, by protein orthology, from the curated rice pathway; names of forms and residue numbers follow that pathway's proteins.

Parent pathway: Carbohydrate metabolism

Steps in order:

(1) Conversion of F6P to M6P
Reaction: Fru(6)P => Man6P
Takes place in: cytosol
Catalyst: Gasu_38450, mannose-6-phosphate isomerase activity (EC 5.3.1.8)
Where:
  Fru(6)P = beta-D-fructofuranose 6-phosphate(2-)
  Man6P = D-mannopyranose 6-phosphate(2-)
Follows, from another pathway: Conversion of G6P to F6P (in Ascorbate biosynthesis)
Next: step 2

(2) Conversion of M6P to M1P
Reaction: Man6P => alpha-D-mannose 1-phosphate
Takes place in: cytosol
Catalyst: Gasu_47860, phosphomannomutase activity (EC 5.4.2.8)
Leads on, in another pathway, to: Conversion of M1P to GDP-mannose (in Ascorbate biosynthesis)

Participating genes (2): Gasu_38450, Gasu_47860